Organism: Actinoplanes digitatis. Proteins placed by automatic annotation (unreviewed entries).

Sub-pathway: L-leucine from 3-methyl-2-oxobutanoate
Step 1 of 4: 2-isopropylmalate synthase (EC 2.3.3.13). Genes: leuA (BJ971_008061, A0A7W7I6W1)
  3-methyl-2-oxobutanoate + acetyl-CoA + H2O = (2S)-2-isopropylmalate + CoA + H(+) [RHEA:21524]
Step 2 of 4: 3-isopropylmalate dehydratase (EC 4.2.1.33). Genes: leuD (BJ971_000852, A0A7W7MMT5), leuC (BJ971_000851, A0A7W7MN88)
  (2R,3S)-3-isopropylmalate = (2S)-2-isopropylmalate [RHEA:32287]
Step 4 of 4: branched-chain-amino-acid transaminase (EC 2.6.1.42). Genes: BJ971_000832 (A0A7W7HT24)
  L-isoleucine + 2-oxoglutarate = (S)-3-methyl-2-oxopentanoate + L-glutamate [RHEA:24801]
  L-leucine + 2-oxoglutarate = 4-methyl-2-oxopentanoate + L-glutamate [RHEA:18321]
  L-valine + 2-oxoglutarate = 3-methyl-2-oxobutanoate + L-glutamate [RHEA:24813]

Pathway: L-leucine biosynthesis (amino-acid biosynthesis) in Actinoplanes digitatis.
